Predicted complex RBM47-RBMS2-RPUSD4
Organism: Homo sapiens
Complex Portal accession: CPX-15131

Components:
RBM47 (RNA-binding protein 47, UniProt A0AV96)
RBMS2 (RNA-binding motif, single-stranded-interacting protein 2, UniProt Q15434)
RPUSD4 (Pseudouridylate synthase RPUSD4, mitochondrial, UniProt Q96CM3)

hu.MAP: huMAP3_04255.1
Evidence: machine learning method evidence used in automatic assertion (ECO:0008004)